One subsystem of AGORA2 Vibrio harveyi 1DA3, a genome-scale metabolic model of Vibrio harveyi 1DA3, version 2.01: 22 reactions and 20 genes.

reaction | equation | compartment | EC | gene rule | PMID
succinate dehyrdogenase | Flavin adenine dinucleotide reduced + Ubiquinone-8 <=> Flavin adenine dinucleotide oxidized + Ubiquinol-8 | cytosol | 1.3.99.1 | ((Vibrio_harveyi_1DA3__.RAST.CDS.4228 or Vibrio_harveyi_1DA3__.RAST.CDS.2072) and (Vibrio_harveyi_1DA3__.RAST.CDS.4227 or Vibrio_harveyi_1DA3__.RAST.CDS.2073)) or Vibrio_harveyi_1DA3__.RAST.CDS.4225 or Vibrio_harveyi_1DA3__.RAST.CDS.4226 | -
3-Carboxy-1-hydroxypropyl-ThPP:lipoamide | 3-Carboxy-1-hydroxypropyl-ThPP + lipoamide <=> S-Succinyldihydrolipoamide + Thiamine diphosphate | cytosol | 1.2.4.2 | Vibrio_harveyi_1DA3__.RAST.CDS.4229 | -
2-oxoglutarate dehydrogenase | 2-Oxoglutarate + proton + Thiamine diphosphate => 3-Carboxy-1-hydroxypropyl-ThPP + Carbon dioxide | cytosol | 1.2.4.2 | Vibrio_harveyi_1DA3__.RAST.CDS.4229 | -
Aconitase | Citrate <=> Isocitrate | cytosol | 4.2.1.3 | - | -
aconitase (half-reaction B, Isocitrate hydro-lyase) | cis-Aconitate + Water <=> Isocitrate | cytosol | 4.2.1.3 | Vibrio_harveyi_1DA3__.RAST.CDS.2585 or (unknown gene and Vibrio_harveyi_1DA3__.RAST.CDS.2585) | -
Isocitrate Dehydrogenase (NADP) | Isocitrate + Nicotinamide adenine dinucleotide phosphate => 2-Oxoglutarate + Carbon dioxide + Nicotinamide adenine dinucleotide phosphate - reduced | cytosol | 1.1.1.42 | - | -
Isocitrate lyase | Isocitrate => glyoxylate + Succinate | cytosol | 4.1.3.1 | Vibrio_harveyi_1DA3__.RAST.CDS.2216 | -
succinate dehydrogenase | Flavin adenine dinucleotide oxidized + Succinate <=> Flavin adenine dinucleotide reduced + Fumarate | cytosol | 1.3.5.2 | Vibrio_harveyi_1DA3__.RAST.CDS.4225 or Vibrio_harveyi_1DA3__.RAST.CDS.4226 or (unknown gene and (Vibrio_harveyi_1DA3__.RAST.CDS.4228 or Vibrio_harveyi_1DA3__.RAST.CDS.2072) and (Vibrio_harveyi_1DA3__.RAST.CDS.2073 or Vibrio_harveyi_1DA3__.RAST.CDS.4227)) or Vibrio_harveyi_1DA3__.RAST.CDS.2070 or Vibrio_harveyi_1DA3__.RAST.CDS.2071 | -
fumarate reductase | Fumarate + Menaquinol 8 => Menaquinone 8 + Succinate | cytosol | 1.3.99.1 | (Vibrio_harveyi_1DA3__.RAST.CDS.4227 or Vibrio_harveyi_1DA3__.RAST.CDS.2073) or (Vibrio_harveyi_1DA3__.RAST.CDS.2071 and Vibrio_harveyi_1DA3__.RAST.CDS.4226 and unknown genes and Vibrio_harveyi_1DA3__.RAST.CDS.2070 and Vibrio_harveyi_1DA3__.RAST.CDS.4225) or ((Vibrio_harveyi_1DA3__.RAST.CDS.2073 or Vibrio_harveyi_1DA3__.RAST.CDS.4227) and (Vibrio_harveyi_1DA3__.RAST.CDS.4228 or Vibrio_harveyi_1DA3__.RAST.CDS.2072)) | -
succinate dehydrogenase (irreversible) | Ubiquinone-8 + Succinate => Fumarate + Ubiquinol-8 | cytosol | 1.3.5.2 | (Vibrio_harveyi_1DA3__.RAST.CDS.4227 or Vibrio_harveyi_1DA3__.RAST.CDS.2073) or unknown genes and Vibrio_harveyi_1DA3__.RAST.CDS.2071 and Vibrio_harveyi_1DA3__.RAST.CDS.4226 and Vibrio_harveyi_1DA3__.RAST.CDS.4225 and Vibrio_harveyi_1DA3__.RAST.CDS.2070) or ((Vibrio_harveyi_1DA3__.RAST.CDS.2072 or Vibrio_harveyi_1DA3__.RAST.CDS.4228) and (Vibrio_harveyi_1DA3__.RAST.CDS.2073 or Vibrio_harveyi_1DA3__.RAST.CDS.4227)) | -
fumarate reductase | 2-Demethylmenaquinol 8 + Fumarate => 2-Demethylmenaquinone 8 + Succinate | cytosol | 1.3.99.1 | (Vibrio_harveyi_1DA3__.RAST.CDS.4227 or Vibrio_harveyi_1DA3__.RAST.CDS.2073) or (Vibrio_harveyi_1DA3__.RAST.CDS.2071 and Vibrio_harveyi_1DA3__.RAST.CDS.4226 and unknown genes and Vibrio_harveyi_1DA3__.RAST.CDS.2070 and Vibrio_harveyi_1DA3__.RAST.CDS.4225) or ((Vibrio_harveyi_1DA3__.RAST.CDS.2072 or Vibrio_harveyi_1DA3__.RAST.CDS.4228) and (Vibrio_harveyi_1DA3__.RAST.CDS.2073 or Vibrio_harveyi_1DA3__.RAST.CDS.4227)) | -
succinyl-CoA synthetase (ADP-forming) | ATP + Coenzyme A + Succinate <=> ADP + hydrogenphosphate + Succinyl-CoA | cytosol | 6.2.1.5 | Vibrio_harveyi_1DA3__.RAST.CDS.4231 and Vibrio_harveyi_1DA3__.RAST.CDS.4232 | -
succinyl-CoA:enzyme N6-(dihydrolipoyl)lysine S-succinyltransferase, irreversible | dihydrolipoamide + Succinyl-CoA => S-Succinyldihydrolipoamide + Coenzyme A | cytosol | - | Vibrio_harveyi_1DA3__.RAST.CDS.4230 | -
fumarate reductase | Fumarate + Ubiquinol-8 => Ubiquinone-8 + Succinate | cytosol | 1.3.99.1 | - | -
Fumarase | Fumarate + Water <=> L-malate | cytosol | 4.2.1.2 | Vibrio_harveyi_1DA3__.RAST.CDS.1606 or Vibrio_harveyi_1DA3__.RAST.CDS.2043 | -
Malate Dehydrogenase | L-malate + Nicotinamide adenine dinucleotide <=> proton + Nicotinamide adenine dinucleotide - reduced + Oxaloacetate | cytosol | 1.1.1.299, 1.1.1.37 | Vibrio_harveyi_1DA3__.RAST.CDS.3763 | -
citrate synthase | Acetyl-CoA + Water + Oxaloacetate => Citrate + Coenzyme A + proton | cytosol | 2.3.3.1, 2.3.3.16, 2.3.3.3 | - | -
aconitase (half-reaction A, Citrate hydro-lyase) | Citrate <=> cis-Aconitate + Water | cytosol | 4.2.1.3 | Vibrio_harveyi_1DA3__.RAST.CDS.2585 or (unknown gene and Vibrio_harveyi_1DA3__.RAST.CDS.2585) | -
Citrate Lyase | Citrate => Acetate + Oxaloacetate | cytosol | 4.1.3.6 | - | -
Oxaloacetate synthase, reversible | Citrate + Coenzyme A + proton <=> Acetyl-CoA + Water + Oxaloacetate | cytosol | 2.3.3.1, 2.3.3.3, 4.1.3.7 | Vibrio_harveyi_1DA3__.RAST.CDS.4224 | -
phosphoenolpyruvate carboxykinase | ATP + Oxaloacetate => ADP + Carbon dioxide + Phosphoenolpyruvate | cytosol | 4.1.1.49 | Vibrio_harveyi_1DA3__.RAST.CDS.5392 | -
malic enzyme (NAD) | L-malate + Nicotinamide adenine dinucleotide => Carbon dioxide + Nicotinamide adenine dinucleotide - reduced + Pyruvate | cytosol | 1.1.1.38 | Vibrio_harveyi_1DA3__.RAST.CDS.519 | -

Subsystem: Citric acid cycle